EMBL GEMs Solirubrobacter soli DSM 22325: Butanoate metabolism
Organism: Solirubrobacter soli DSM 22325
4 reactions and 3 genes.
The model file names no subsystems; reactions are grouped by the subsystem or pathway that their identifiers have in BiGG, VMH, KEGG or MetaCyc, so a group may be only a fragment of its pathway.

1. R R  butanediol dehydrogenase, EC 1.1.1.4
   NAD+ + R R 2 3 Butanediol ⇌ H+ + NADH + R Acetoin  (cytosol)
   Genes: WP_028067500.1

2. Acetoin dehydrogenase, EC 1.1.1.303
   NAD+ + R Acetoin → H+ + NADH + Diacetyl  (cytosol)
   Genes: WP_028067499.1

3. Acetoin dehydrogenase
   NADP+ + R Acetoin → H+ + NADPH + Diacetyl  (cytosol)
   Genes: WP_028067499.1

4. HCO3 equilibration reaction, EC 4.2.1.1
   CO2 + H2O ⇌ H+ + Bicarbonate  (cytosol)
   Genes: WP_028062437.1 (can also be spontaneous)